juniperonate biosynthesis in Fistulifera solaris
Subsystem of phaeogem Fistulifera solaris, a genome-scale metabolic model of Fistulifera solaris. It holds 3 reactions and 21 genes.

reaction | equation | compartment | EC | gene rule | PMID
RXN-13001 | (3R,11Z,14Z,17Z)-3-hydroxyicosatrienoyl-CoA => (2E,11Z,14Z,17Z)-icosatetraenoyl-CoA + H2O | cytosol | - | FisN_5Lh369 and FisN_5Hh369 | -
RXN-12997 | H+ + (2E,11Z,14Z,17Z)-icosatetraenoyl-CoA + NADH => (11Z,14Z,17Z)-icosatrienoyl-CoA + NAD+ | cytosol | - | FisN_10Lh098 and FisN_10Hh098 | -
RXN-13441 | malonyl-CoA + α-linolenoyl-CoA + H+ => (11Z,14Z,17Z)-3-oxoicosatrienoyl-CoA + CoA + CO2 | cytosol | - | (FisN_8Lh102 and FisN_8Hh102) or (FisN_19Hh180 and FisN_19Lh180 and FisN_19Lh181 and FisN_19Hh181 and FisN_19Hh182 and FisN_19Lh182) or (FisN_9Hh354 and FisN_9Lh354) or (FisN_9Lh050 and FisN_9Hh050) or (FisN_20Hh154 and FisN_20Lh154) or (FisN_3Hu311) or (FisN_5Lh313 and FisN_5Hh313) or (FisN_5Lh313 and FisN_9Hh050 and FisN_9Lh050 and FisN_3Hu311 and FisN_5Hh313) | -

Genes: FisN_10Lh098, FisN_10Hh098, FisN_5Lh369, FisN_5Hh369, FisN_8Lh102, FisN_8Hh102, FisN_19Hh180, FisN_19Lh180, FisN_19Lh181, FisN_19Hh181, FisN_19Hh182, FisN_19Lh182, FisN_9Hh354, FisN_9Lh354, FisN_9Lh050, FisN_9Hh050, FisN_20Hh154, FisN_20Lh154, FisN_3Hu311, FisN_5Lh313, FisN_5Hh313